Glycolysis in Cellulomonas hominis

Class: Carbohydrate degradation. Proteins placed by automatic annotation (unreviewed entries).

Sub-pathway: D-glyceraldehyde 3-phosphate and glycerone phosphate from D-glucose
Step 2 of 4: glucose-6-phosphate isomerase (EC 5.3.1.9). Genes: pgi (CHO01_15940, A0A511FF75)
  alpha-D-glucose 6-phosphate = beta-D-fructose 6-phosphate [RHEA:11816]
Step 3 of 4: diphosphate--fructose-6-phosphate 1-phosphotransferase (EC 2.7.1.90). Genes: pfp (CHO01_38320, A0A511FHJ6)
  beta-D-fructose 6-phosphate + diphosphate = beta-D-fructose 1,6-bisphosphate + phosphate + H(+) [RHEA:13613]
Step 3 of 4: 6-phosphofructokinase (EC 2.7.1.11). Genes: pfkA1 (CHO01_00710, A0A511F6S4)
  beta-D-fructose 6-phosphate + ATP = beta-D-fructose 1,6-bisphosphate + ADP + H(+) [RHEA:16109]
Step 4 of 4: fructose-bisphosphate aldolase (EC 4.1.2.13). Genes: CHO01_03930 (A0A511FAI9)
  beta-D-fructose 1,6-bisphosphate = D-glyceraldehyde 3-phosphate + dihydroxyacetone phosphate [RHEA:14729]

Sub-pathway: D-glyceraldehyde 3-phosphate from glycerone phosphate
Step 1 of 1: triose-phosphate isomerase (EC 5.3.1.1). Genes: tpiA (CHO01_18920, A0A511FBY6)
  D-glyceraldehyde 3-phosphate = dihydroxyacetone phosphate [RHEA:18585]

Sub-pathway: pyruvate from D-glyceraldehyde 3-phosphate
Step 2 of 5: phosphoglycerate kinase (EC 2.7.2.3). Genes: pgk (CHO01_18930, A0A511FEM6)
  (2R)-3-phosphoglycerate + ATP = (2R)-3-phospho-glyceroyl phosphate + ADP [RHEA:14801]
Step 3 of 5: phosphoglycerate mutase (2,3-diphosphoglycerate-dependent) (EC 5.4.2.11); phosphoglycerate mutase (2,3-diphosphoglycerate-independent) (EC 5.4.2.12). Genes: gpm (CHO01_14940, A0A511FEX5)
  (2R)-2-phosphoglycerate = (2R)-3-phosphoglycerate [RHEA:15901]
Step 4 of 5: phosphopyruvate hydratase (EC 4.2.1.11). Genes: eno1 (CHO01_09300, A0A511FB57), eno (CHO01_39380, A0A511FHY2)
  (2R)-2-phosphoglycerate = phosphoenolpyruvate + H2O [RHEA:10164]
Step 5 of 5: pyruvate kinase (EC 2.7.1.40). Genes: CHO01_00880 (A0A511F6Q9)
  pyruvate + ATP = phosphoenolpyruvate + ADP + H(+) [RHEA:18157]
